Methylglyoxal degradation in Lichtheimia corymbifera JMRC:FSU:9682

Class: Secondary metabolite metabolism. Proteins placed by automatic annotation (unreviewed entries).

Sub-pathway: (R)-lactate from methylglyoxal
Step 2 of 2: hydroxyacylglutathione hydrolase (EC 3.1.2.6). Genes: LCOR_08743.1 (A0A068S773)
  an S-(2-hydroxyacyl)glutathione + H2O = a 2-hydroxy carboxylate + glutathione + H(+) [RHEA:21864]

Not placed at a step:
Other members. Genes: LCOR_07350.1 (A0A068S351)
